T-cell surface glycoprotein CD3

Organism: Rattus norvegicus

Subunits
CD3 antigen, zeta polypeptide, isoform CRA_b (Cd247, UniProt Q4V7G0)
T-cell surface glycoprotein CD3 gamma chain (Cd3g, UniProt Q64159). Part of the TCR-CD3 complex present on T-lymphocyte cell surface that plays an essential role in adaptive immune response. When antigen presenting cells (APCs) activate T-cell receptor (TCR), TCR-mediated signals are transmitted across the cell membrane by the CD3 chains CD3D, CD3E, CD3G and CD3Z. All CD3 chains contain immunoreceptor tyrosine-based activation motifs (ITAMs) in their cytoplasmic domain. Upon TCR engagement, these motifs become phosphorylated by Src family protein tyrosine kinases LCK and FYN, resulting in the activation of downstream signaling pathways. In addition to this role of signal transduction in T-cell activation, CD3G plays an essential role in the dynamic regulation of TCR expression at the cell surface. Indeed, constitutive TCR cycling is dependent on the di-leucine-based (diL) receptor-sorting motif present in CD3G.
T-cell surface glycoprotein CD3 delta chain (Cd3d, UniProt P19377). Part of the TCR-CD3 complex present on T-lymphocyte cell surface that plays an essential role in adaptive immune response. When antigen presenting cells (APCs) activate T-cell receptor (TCR), TCR-mediated signals are transmitted across the cell membrane by the CD3 chains CD3D, CD3E, CD3G and CD3Z. All CD3 chains contain immunoreceptor tyrosine-based activation motifs (ITAMs) in their cytoplasmic domain. Upon TCR engagement, these motifs become phosphorylated by Src family protein tyrosine kinases LCK and FYN, resulting in the activation of downstream signaling pathways. In addition of this role of signal transduction in T-cell activation, CD3D plays an essential role in thymocyte differentiation. Indeed, participates in correct intracellular TCR-CD3 complex assembly and surface expression. In absence of a functional TCR-CD3 complex, thymocytes are unable to differentiate properly. Interacts with CD4 and CD8 and thus serves to establish a functional link between the TCR and coreceptors CD4 and CD8, which is needed for activation and positive selection of CD4 or CD8 T-cells.
CD3 antigen, epsilon polypeptide (Predicted) (Cd3e, UniProt D4A5M2)

Regulation
[T cell receptor:T-cell surface glycoprotein CD3] activates (+) Tyrosine-protein kinase Lck
Antigen activates (+) [T cell receptor:T-cell surface glycoprotein CD3]
[T cell receptor:T-cell surface glycoprotein CD3] activates (+) Tyrosine-protein kinase ZAP-70
[T cell receptor:T-cell surface glycoprotein CD3] activates (+) Tyrosine-protein kinase Fyn without Mg